Urate degradation in Choiromyces venosus 120613-1

Class: Purine metabolism. Proteins placed by automatic annotation (unreviewed entries).

Sub-pathway: (S)-allantoin from urate
Step 1 of 3: factor independent urate hydroxylase (EC 1.7.3.3). Genes: L873DRAFT_1828863 (A0A3N4JHV7)
  urate + O2 + H2O = 5-hydroxyisourate + H2O2 [RHEA:21368]
